Tetrahydrofolate interconversion in Acetatifactor muris

Class: One-carbon metabolism. Proteins placed by automatic annotation (unreviewed entries).

Member: glycine hydroxymethyltransferase (EC 2.1.2.1). Genes: glyA (AMURIS_00831, A0A2K4ZCD0)
  (6R)-5,10-methylene-5,6,7,8-tetrahydrofolate + glycine + H2O = (6S)-5,6,7,8-tetrahydrofolate + L-serine [RHEA:15481]
Member: methylenetetrahydrofolate reductase (NADH) (EC 1.5.1.54); methylenetetrahydrofolate reductase [NAD(P)H] (EC 1.5.1.20). Genes: metF (AMURIS_01288, A0A2K4ZDN8)
  (6S)-5-methyl-5,6,7,8-tetrahydrofolate + NAD(+) = (6R)-5,10-methylene-5,6,7,8-tetrahydrofolate + NADH + H(+) [RHEA:19821]
Member: formate--tetrahydrofolate ligase (EC 6.3.4.3). Genes: fhs (AMURIS_02321, A0A2K4ZGK0)
  (6S)-5,6,7,8-tetrahydrofolate + formate + ATP = (6R)-10-formyltetrahydrofolate + ADP + phosphate [RHEA:20221]
Member: methylenetetrahydrofolate dehydrogenase (NADP(+)) (EC 1.5.1.5); methenyltetrahydrofolate cyclohydrolase (EC 3.5.4.9). Genes: folD (AMURIS_03137, A0A2K4ZIX5)
  (6R)-5,10-methylene-5,6,7,8-tetrahydrofolate + NADP(+) = (6R)-5,10-methenyltetrahydrofolate + NADPH [RHEA:22812]
  (6R)-5,10-methenyltetrahydrofolate + H2O = (6R)-10-formyltetrahydrofolate + H(+) [RHEA:23700]
